RNA biosynthesis > transcriptional regulation > AP2/ERF  transcription factor superfamily > transcription factor (ERF)
Amborella trichopoda, MapMan bin assignment (PLAZA 5.0)

Identifier: 15.5.7.1
Parent bin: RNA biosynthesis > transcriptional regulation > AP2/ERF  transcription factor superfamily

Genes assigned to this bin (31):
- ATR0048G022
- ATR0057G073
- ATR0073G008
- ATR0099G007
- ATR0099G024
- ATR0184G015
- ATR0564G052
- ATR0580G145
- ATR0582G089
- ATR0582G191
- ATR0584G261
- ATR0602G210
- ATR0602G225
- ATR0626G131
- ATR0665G615
- ATR0680G010
- ATR0680G047
- ATR0680G352
- ATR0691G176
- ATR0693G054
- ATR0693G269
- ATR0693G281
- ATR0706G088
- ATR0730G089
- ATR0737G054
- ATR0757G077
- ATR0824G051
- ATR1093G005
- ATR1125G061
- ATR1127G126
- ATR1127G189
